Phosphatidylethanolamine biosynthesis in Candidatus Erwinia dacicola

Class: Phospholipid metabolism. Proteins placed by automatic annotation (unreviewed entries).

Sub-pathway: phosphatidylethanolamine from CDP-diacylglycerol
Step 2 of 2: phosphatidylserine decarboxylase (EC 4.1.1.65). Genes: psd (ACZ87_01207, A0A1E7Z113)
  a 1,2-diacyl-sn-glycero-3-phospho-L-serine + H(+) = a 1,2-diacyl-sn-glycero-3-phosphoethanolamine + CO2 [RHEA:20828]
